A KEGG organism pathway
Organism: Oryzomicrobium terrae (Prokaryotes > Bacteria > Betaproteobacteria > Oryzomicrobium)
The steps and any description are KEGG's general ones. This genome's genes are matched to them by orthology.

Genes:
- mfd (OTERR_14140): transcription-repair coupling protein [K03723; EC 5.6.2.4]
- uvrB (OTERR_15260): excinuclease ABC subunit B [K03702]
- uvrC (OTERR_16500): excinuclease ABC subunit C [K03703]
- lig (OTERR_16820): NAD-dependent DNA ligase [K01972; EC 6.5.1.2]
- uvrA (OTERR_24730): excinuclease ABC subunit A [K03701]
- uvrD (OTERR_26650): ATP-dependent DNA helicase [K03657; EC 5.6.2.4]
- polA (OTERR_28710): DNA polymerase I [K02335; EC 2.7.7.7]
- uvrD (OTERR_30500): ATP-dependent DNA helicase [K03657; EC 5.6.2.4]

The pathway described above: Nucleotide excision repair - Oryzomicrobium terrae
KEGG pathway otr03420
Class: Genetic Information Processing > Replication and repair

Nucleotide excision repair (NER) is a mechanism to recognize and repair bulky DNA damage caused by compounds, environmental carcinogens, and exposure to UV-light. In humans hereditary defects in the NER pathway are linked to at least three diseases: xeroderma pigmentosum (XP), Cockayne syndrome (CS), and trichothiodystrophy (TTD). The repair of damaged DNA involves at least 30 polypeptides within two different sub-pathways of NER known as transcription-coupled repair (TCR-NER) and global genome repair (GGR-NER). TCR refers to the expedited repair of lesions located in the actively transcribed strand of genes by RNA polymerase II (RNAP II). In GGR-NER the first step of damage recognition involves XPC-hHR23B complex together with XPE complex (in prokaryotes, uvrAB complex). The following steps of GGR-NER and TCR-NER are similar.

Related pathways:
- RNA polymerase
